Organism: Octadecabacter antarcticus 307. Proteins placed by automatic annotation (unreviewed entries).

Sub-pathway: L-homocysteine from S-adenosyl-L-homocysteine
Step 1 of 1: adenosylhomocysteinase (EC 3.13.2.1). Genes: ahcY (OAN307_c48270, M9RDA9)
  S-adenosyl-L-homocysteine + H2O = L-homocysteine + adenosine [RHEA:21708]

Pathway: L-homocysteine biosynthesis (amino-acid biosynthesis) in Octadecabacter antarcticus 307.
